Pathway: Sulfur metabolism - Acholeplasma brassicae
KEGG pathway abra00920
Organism: Acholeplasma brassicae (Prokaryotes > Bacteria > Mycoplasmatota > Acholeplasma)
The steps and any description are KEGG's general ones. This genome's genes are matched to them by orthology.
Class: Metabolism > Energy metabolism

Sulfur is an essential element for life and the metabolism of organic sulfur compounds plays an important role in the global sulfur cycle. Sulfur occurs in various oxidation states ranging from +6 in sulfate to -2 in sulfide (H2S). Sulfate reduction can occur in both an energy consuming assimilatory pathway and an energy producing dissimilatory pathway. The assimilatory pathway, which is found in a wide range of organisms, produces reduced sulfur compounds for the biosynthesis of S-containing amino acids and does not lead to direct excretion of sulfide. In the dissimilatory pathway, which is restricted to obligatory anaerobic bacterial and archaeal lineages, sulfate (or sulfur) is the terminal electron acceptor of the respiratory chain producing large quantities of inorganic sulfide. Both pathways start from the activation of sulfate by reaction with ATP to form adenylyl sulfate (APS). In the assimilatory pathway APS is converted to 3'-phosphoadenylyl sulfate (PAPS) and then reduced to sulfite, and sulfite is further reduced to sulfide by the assimilatory sulfite reductase. In the dissimilatory pathway APS is directly reduced to sulfite, and sulfite is further reduced to sulfide by the dissimilatory sulfite reductase. The capacity for oxidation of sulfur is quite widespread among bacteria and archaea, comprising phototrophs and chemolithoautotrophs. The SOX (sulfur-oxidation) system is a well-known sulfur oxidation pathway and is found in both photosynthetic and non-photosynthetic sulfur-oxidizing bacteria. Green sulfur bacteria and purple sulfur bacteria carry out anoxygenic photosynthesis with reduced sulfur compounds such as sulfide and elemental sulfur, as well as thiosulfate (in some species with the SOX system), as the electron donor for photoautotrophic growth. In some chemolithoautotrophic sulfur oxidizers (such as Thiobacillus denitrificans), it has been suggested that dissimilatory sulfur reduction enzymes operate in the reverse direction, forming a sulfur oxidation pathway from sulfite to APS and then to sulfate.

## Cysteine biosynthesis, serine => cysteine (module M00021, complete in this genome)
1) L-Serine => O-Acetyl-L-serine. L-Serine + Acetyl-CoA <=> O-Acetyl-L-serine + CoA (R00586, EC 2.3.1.30). Catalysed by serine O-acetyltransferase: cysE (BN85312390).
2) O-Acetyl-L-serine + Hydrogen sulfide => L-Cysteine. O-Acetyl-L-serine + Hydrogen sulfide <=> L-Cysteine + Acetate (R00897, EC 2.5.1.47). Catalysed by cysteine synthase: cysK (BN85312400).

## Further reactions
- 3'-Phosphoadenylyl sulfate => Adenylyl sulfate. 3'-Phosphoadenylyl sulfate + H2O <=> Adenylyl sulfate + Orthophosphate (R00508, EC 3.1.3.7). Catalysed by bifunctional oligoribonuclease and PAP phosphatase NrnA: BN85316550, BN85316560.

## Modules complete in this genome
- Cysteine biosynthesis, serine => cysteine (M00021)
